phaeogem Ectocarpus subulatus: L-tyrosine biosynthesis II
Organism: Ectocarpus subulatus
4 reactions and 4 genes.

- chorismate <=> prephenate in the cytosol. Chorismate pyruvatemutase, encoded by (EsuBft123_16) or (EsuBft123_17).
- L-arogenate + oxaloacetate <=> prephenate + L-aspartate in the cytosol. L-Aspartate:2-oxoglutarate aminotransferase, encoded by EsuBft1211_3.
- L-arogenate + 2-oxoglutarate <=> prephenate + L-glutamate in the cytosol. L-arogenate:2-oxoglutarate aminotransferase, encoded by EsuBft1211_3.
- L-arogenate + NADP+ => L-tyrosine + CO2 + NADPH in the cytosol. L-arogenate:NAD+ oxidoreductase, encoded by EsuBft2069_4.